Organism: Schrenkiella parvula
Source: MapMan bin assignment (PLAZA 5.0)

Genes assigned to this bin (1):
- Sp1g10470

MapMan bin: Photosynthesis > photorespiration > glycine decarboxylase complex > aminomethyltransferase component T-protein
Identifier: 1.3.4.2
Parent bin: Photosynthesis > photorespiration > glycine decarboxylase complex
